Organism: Blastococcus aurantiacus. Proteins placed by automatic annotation (unreviewed entries).

Other members. Genes: SAMN05660662_1675 (A0A1G7JT03)

Pathway: protein glycosylation (protein modification) in Blastococcus aurantiacus.
